Organism: Rattus norvegicus (translated from human by orthology)

Regulation collected from pathway and interaction resources:
- Foxp3 regulates transcription of [this gene product] [HTRIdb; PMID 20554955]
- Binding partners, no direction known: Eda [HuRI, IntAct; PMID 25416956, 32296183]; Ldlrad1 [HuRI, IntAct; PMID 25416956, 32296183]; Lsmem2 [HuRI, IntAct; PMID 25416956, 32296183]

Target: Gimap5
Identifier: Q8K3L6
Protein name: GTPase IMAP family member 5